Cell cycle organisation > mitosis and meiosis > meiotic recombination > meiotic double strand break processing > MRE11-RAD50-NBS1 (MRN) complex > component NBS1
Oryza sativa Kitaake, MapMan bin assignment (PLAZA 5.0)

Identifier: 13.3.5.3.1.3
Parent bin: Cell cycle organisation > mitosis and meiosis > meiotic recombination > meiotic double strand break processing > MRE11-RAD50-NBS1 (MRN) complex

Genes assigned to this bin (1):
- OsKitaake10g138500
